# Biosynthesis of siderophore group nonribosomal peptides - Mergibacter septicus
KEGG pathway msep01053
Organism: Mergibacter septicus (Prokaryotes > Bacteria > other Gammaproteobacteria > Mergibacter)
The steps and any description are KEGG's general ones. This genome's genes are matched to them by orthology.
Only part of this genome's gene assignments is listed here.
Class: Metabolism > Metabolism of terpenoids and polyketides

[Reactions]
- Chorismate <=> Isochorismate (R01717, EC 5.4.4.2). Catalysed by menaquinone-specific isochorismate synthase: CEP49_06045.
